# Photosynthesis > photophosphorylation > cytochrome b6/f complex > component PetM/VII

Organism: Oropetium thomaeum
Source: MapMan bin assignment (PLAZA 5.0)

Genes assigned to this bin (1):
- Ot_Chr4_g07678

Identifier: 1.1.2.7
Parent bin: Photosynthesis > photophosphorylation > cytochrome b6/f complex
